EMBL GEMs Lutibaculum baratangense AMV1: Other Amino Acid Metabolism
Organism: Lutibaculum baratangense AMV1
3 reactions and 7 genes.
The model file names no subsystems; reactions are grouped by the subsystem or pathway that their identifiers have in BiGG, VMH, KEGG or MetaCyc, so a group may be only a fragment of its pathway.

reaction | equation | compartment | EC | gene rule | PMID
CHOLD: Choline dehydrogenase | Choline + NAD+ => Betaine aldehyde + H+ + NADH | cytosol | 1.1.1.1 | WP_023430987.1 or WP_023432295.1 or WP_023434027.1 | -
DALAOX: D amino acid oxidase | D-Alanine + H2O + O2 => Hydrogen peroxide + Ammonium + Pyruvate | cytosol | 1.4.3.3 | WP_023430240.1 | -
GTMLT: G glutamyltransferase | L-Alanine + Reduced glutathione => Cys-Gly + 5 L Glutamyl L alanine | cytosol | 2.3.2.2 | WP_023433405.1 or (WP_023431933.1 and WP_023432264.1) | -

Genes: WP_023430987.1, WP_023432295.1, WP_023434027.1, WP_023430240.1, WP_023433405.1, WP_023431933.1, WP_023432264.1